Organism: Marinomonas mediterranea MMB-1. Proteins placed by automatic annotation (unreviewed entries).

Member: D-glycero-beta-D-manno-heptose 1-phosphate adenylyltransferase (EC 2.7.7.70); D-glycero-beta-D-manno-heptose-7-phosphate kinase (EC 2.7.1.167). Genes: hldE (Marme_3277, F2K452)
  D-glycero-beta-D-manno-heptose 1-phosphate + ATP + H(+) = ADP-D-glycero-beta-D-manno-heptose + diphosphate [RHEA:27465]
  D-glycero-beta-D-manno-heptose 7-phosphate + ATP = D-glycero-beta-D-manno-heptose 1,7-bisphosphate + ADP + H(+) [RHEA:27473]
Member: lipid IVA 3-deoxy-D-manno-octulosonic acid transferase (EC 2.4.99.12). Genes: Marme_3275 (F2K450)
  lipid IVA (E. coli) + CMP-3-deoxy-beta-D-manno-octulosonate = alpha-Kdo-(2->6)-lipid IVA (E. coli) + CMP + H(+) [RHEA:28066]
Member: 3-deoxy-D-manno-octulosonic acid kinase (EC 2.7.1.166). Genes: kdkA (Marme_2846, F2JZV7)
  an alpha-Kdo-(2->6)-lipid IVA + ATP = a 4-O-phospho-alpha-Kdo-(2->6)-lipid IVA + ADP + H(+) [RHEA:74271]

Pathway: LPS core biosynthesis (bacterial outer membrane biogenesis) in Marinomonas mediterranea MMB-1.
